Pathway: NF-kappa B signaling pathway - Sus scrofa (pig)
KEGG pathway ssc04064
Organism: Sus scrofa (pig) (Eukaryotes > Animals > Mammals > Artiodactyla)
The steps and any description are KEGG's general ones. This genome's genes are matched to them by orthology.
Class: Environmental Information Processing > Signal transduction

Nuclear factor-kappa B (NF-kappa B) is the generic name of a family of transcription factors that function as dimers and regulate genes involved in immunity, inflammation and cell survival. There are several pathways leading to NF-kappa B-activation. The canonical pathway is induced by tumour necrosis factor-alpha (TNF-alpha), interleukin-1 (IL-1) or byproducts of bacterial and viral infections. This pathway relies on IKK- mediated IkappaB-alpha phosphorylation on Ser32 and 36, leading to its degradation, which allows the p50/p65 NF-kappa B dimer to enter the nucleus and activate gene transcription. Atypical pathways are IKK-independent and rely on phosphorylation of IkappaB-alpha on Tyr42 or on Ser residues in IkappaB-alpha PEST domain. The non-canonical pathway is triggered by particular members of the TNFR superfamily, such as lymphotoxin-beta (LT-beta) or BAFF. It involves NIK and IKK-alpha-mediated p100 phosphorylation and processing to p52, resulting in nuclear translocation of p52/RelB heterodimers.

Interactions and regulation (reference wiring, genes placed by orthology)
Key: -> activation, -| inhibition, => induced expression, =| repressed expression, --- binding, -+- dissociation, ..> indirect effect, -/- lost interaction, ... state change.
100620407 [TRAV] group (100620407 [TRAV], 100626606 [TRAV], 110255290 [TRAV], 110261595 [TRAV], 100621559 [TRBV], 110257615 [TRBV]) --- ZAP70
ZAP70 -> LAT (phosphorylation)
LAT -> PLCG1
PRKCQ -> CARD10/CARD11/CARD14 (phosphorylation)
IL1B2/IL1B -> IL1R1
IL1R1 -> the complex of IRAK1/IRAK4 + MYD88 + TRAF6
the complex of IRAK1/IRAK4 + MYD88 + TRAF6 -> the complex of TAB1/TAB2/TAB3 + MAP3K7
100038328 [IGH]/396781 [IGH] --- SYK
SYK -> BTK (phosphorylation)
the complex of BTK + BLNK -> PLCG2
PRKCB -> CARD10/CARD11/CARD14 (phosphorylation)
TNF -> TNFRSF1A
TNFRSF1A -> the complex of TRAF2/TRAF5 + RIPK1 + TRADD
the complex of TRAF2/TRAF5 + RIPK1 + TRADD -> the complex of TAB1/TAB2/TAB3 + MAP3K7
EDA -> EDAR
EDAR --- EDARADD
EDARADD --- TRAF6
TRAF6 -> the complex of TAB1/TAB2/TAB3 + MAP3K7
EDA -> EDA2R
EDA2R --- the complex of TRAF3 + TRAF6
the complex of TRAF3 + TRAF6 -> the complex of TAB1/TAB2/TAB3 + MAP3K7
BIRC3/BIRC2 ubiquitinates RIPK1
CYLD -| TRAF6
MAP3K7 -> IKBKB (phosphorylation)
IKBKB phosphorylates NFKBIA
NFKBIA -+- the complex of NFKB1 + RELA
the complex of NFKB1 + RELA => BIRC3/BIRC2; XIAP; BCL2L1; BCL2; GADD45G/GADD45B/GADD45A; TRAF1/TRAF2; BCL2A1; NFKB2; CXCL8; IL1B2/IL1B; TNF; TNFAIP3; NFKBIA; PTGS2; CCL4; CXCL2/100525396 [CXCL1_2_3]; VCAM1
NFKB1 => CFLAR
CD14 -> TLR4
TLR4 -> the complex of TIRAP + MYD88; the complex of TICAM2 + TICAM1
the complex of TICAM2 + TICAM1 -> the complex of RIPK1 + TRAF6
the complex of RIPK1 + TRAF6 -> the complex of TAB1/TAB2/TAB3 + MAP3K7
the complex of TIRAP + MYD88 -> the complex of IRAK1/IRAK4 + TRAF6
the complex of IRAK1/IRAK4 + TRAF6 -> the complex of TAB1/TAB2/TAB3 + MAP3K7
TRIM25 ubiquitinates RIGI
RIGI -> TRAF2/TRAF6
TRAF2/TRAF6 -> the complex of TAB1/TAB2/TAB3 + MAP3K7
PPP1R13L -| RELA
CD40LG -> CD40
CD40 --- TRAF6; the complex of TRAF2 + TRAF3
the complex of TRAF2 + TRAF3 -> MAP3K14
MAP3K14 -> CHUK (phosphorylation)
CHUK -> NFKB2 (phosphorylation)
BIRC3/BIRC2 ubiquitinates TRAF3
CSNK2A1/CSNK2A2/LY6G5B phosphorylates NFKBIA
NFKBIA -+- the complex of NFKB1 + RELA
the complex of NFKB1 + RELA => BCL2L1; BCL2A1
NFKBIA -+- the complex of NFKB1 + RELA
the complex of NFKB1 + RELA => PLAU; BCL2L1
TNFSF11 -> TNFRSF11A
TNFRSF11A --- the complex of TRAF6 + TRAF2
the complex of TRAF6 + TRAF2 -> MAP3K14; the complex of TAB1/TAB2/TAB3 + MAP3K7
the complex of LTA + LTB -> LTBR
LTBR --- the complex of TRAF2 + TRAF5; the complex of TRAF2 + TRAF3
the complex of TRAF2 + TRAF5 -> MAP3K14
MAP3K14 -> the complex of TAB1/TAB2/TAB3 + MAP3K7
the complex of TRAF2 + TRAF3 -> MAP3K14
TNFSF14 -> LTBR
TNFSF13B -> TNFRSF13C
TNFRSF13C --- the complex of TRAF2 + TRAF3
the complex of TRAF2 + TRAF3 -> MAP3K14; BTK
BTK -> the complex of IKBKG + CHUK + IKBKB
EDA2R --- the complex of TRAF3 + TRAF6
the complex of TRAF3 + TRAF6 -> MAP3K14
the complex of RELB + NFKB2 => CCL19; CCL21; CXCL12; TNFSF13B; ICAM1

Genes
XIAP (100037300): E3 ubiquitin-protein ligase XIAP [K04725; EC 2.3.2.27]
CD14 (100037938): monocyte differentiation antigen CD14 precursor [K04391]
TNFSF11 (100037976): tumor necrosis factor ligand superfamily member 11 [K05473]
TNFSF13B (100038026): tumor necrosis factor ligand superfamily member 13B [K05476]
100038328: immunoglobulin heavy variable 3-23 [K06856]
BCL2 (100049703): apoptosis regulator Bcl-2 isoform X1 [K02161]
IKBKB (100101471): inhibitor of nuclear factor kappa-B kinase subunit beta [K07209; EC 2.7.11.10]
ATM (100101922): serine-protein kinase ATM [K04728; EC 2.7.11.1]
BCL10 (100125346): B-cell lymphoma/leukemia 10 [K07368]
SYK (100125540): tyrosine-protein kinase SYK [K05855; EC 2.7.10.2]
LY96 (100125555): lymphocyte antigen 96 [K05400]
IRAK4 (100127166): interleukin-1 receptor-associated kinase 4 [K04733; EC 2.7.11.1]
IKBKG (100127355): NF-kappa-B essential modulator [K07210]
CHUK (100135662): inhibitor of nuclear factor kappa-B kinase subunit alpha [K04467; EC 2.7.11.10]
MAP3K7 (100135663): mitogen-activated protein kinase kinase kinase 7 [K04427; EC 2.7.11.25]
RELA (100135665): transcription factor p65 [K04735]
BLNK (100152350): B-cell linker protein [K07371]
PLCG1 (100152497): 1-phosphatidylinositol 4,5-bisphosphate phosphodiesterase gamma-1 isoform X1 [K01116; EC 3.1.4.11]
LYN (100152890): tyrosine-protein kinase Lyn isoform X1 [K05854; EC 2.7.10.2]
GADD45G (100152997): growth arrest and DNA damage-inducible protein GADD45 gamma [K04402]
TAB1 (100153785): TGF-beta-activated kinase 1 and MAP3K7-binding protein 1 [K04403]
NFKB2 (100153829): nuclear factor NF-kappa-B p100 subunit isoform X1 [K04469]
MALT1 (100153830): mucosa-associated lymphoid tissue lymphoma translocation protein 1 isoform X1 [K07369; EC 3.4.22.-]
LTB (100155581): lymphotoxin-beta [K03157]
TAB2 (100156182): TGF-beta-activated kinase 1 and MAP3K7-binding protein 2 isoform X1 [K04404]
BCL2A1 (100156860): bcl-2-related protein A1 [K02162]
TRAF3 (100156979): TNF receptor-associated factor 3 isoform X1 [K03174]
EDARADD (100157377): ectodysplasin-A receptor-associated adapter protein [K23324]
LCK (100233188): tyrosine-protein kinase Lck [K05856; EC 2.7.10.2]
TRAF2 (100513840): TNF receptor-associated factor 2 [K03173; EC 2.3.2.27]
ERC1 (100513988): ELKS/Rab6-interacting/CAST family member 1 isoform X7 [K16072]
CARD14 (100514004): LOW QUALITY PROTEIN: caspase recruitment domain-containing protein 14 [K20913]
TIRAP (100514174): toll/interleukin-1 receptor domain-containing adapter protein [K05403]
CSNK2A1 (100517435): casein kinase II subunit alpha [K03097; EC 2.7.11.1]
TAB3 (100517796): TGF-beta-activated kinase 1 and MAP3K7-binding protein 3 [K12793]
LAT (100517816): linker for activation of T-cells family member 1 [K07362]
PLCG2 (100518663): 1-phosphatidylinositol 4,5-bisphosphate phosphodiesterase gamma-2 isoform X1 [K05859; EC 3.1.4.11]
EDA (100518887): ectodysplasin-A isoform X4 [K05480]
TNFSF14 (100519468): tumor necrosis factor ligand superfamily member 14 [K05477]
LTBR (100520196): tumor necrosis factor receptor superfamily member 3 precursor [K03159]
MAP3K14 (100520402): mitogen-activated protein kinase kinase kinase 14 [K04466; EC 2.7.11.25]
TICAM2 (100520421): TIR domain-containing adapter molecule 2 [K05409]
TNFRSF11A (100521706): tumor necrosis factor receptor superfamily member 11A isoform X2 [K05147]
PRKCB (100522792): protein kinase C beta type isoform X1 [K19662; EC 2.7.11.13]
RIPK1 (100524751): receptor-interacting serine/threonine-protein kinase 1 isoform X1 [K02861; EC 2.7.11.1]
100525396: growth-regulated protein homolog gamma-like isoform X1 [K05505]
EDAR (100526213): tumor necrosis factor receptor superfamily member EDAR isoform X1 [K05162]
UBE2I (100533196): SUMO-conjugating enzyme UBC9 [K10577]
TRADD (100620340): tumor necrosis factor receptor type 1-associated DEATH domain protein [K03171]
100620407: T cell receptor alpha chain V region [K10784]
PARP1 (100621034): LOW QUALITY PROTEIN: poly [ADP-ribose] polymerase 1 [K24070; EC 2.4.2.30]
GADD45B (100621090): growth arrest and DNA damage-inducible protein GADD45 beta [K04402]
PRKCQ (100621326): protein kinase C theta type isoform X1 [K18052; EC 2.7.11.13]
100621559: T-cell receptor beta chain V region [K10785]
TNFAIP3 (100622156): tumor necrosis factor alpha-induced protein 3 [K11859; EC 3.4.19.12]
TRIM25 (100622285): E3 ubiquitin/ISG15 ligase TRIM25 [K10652; EC 2.3.2.27]
BIRC3 (100622590): LOW QUALITY PROTEIN: baculoviral IAP repeat-containing protein 3 [K16060]
RELB (100622609): transcription factor RelB isoform X1 [K09253]
BIRC2 (100622859): baculoviral IAP repeat-containing protein 2 isoform X1 [K16060]
TICAM1 (100623776): TIR domain-containing adapter molecule 1 [K05842]
CYLD (100624570): ubiquitin carboxyl-terminal hydrolase CYLD [K08601; EC 3.4.19.12]
PIAS4 (100624971): E3 SUMO-protein ligase PIAS4 [K16065; EC 2.3.2.27]
100626606: T cell receptor alpha chain V region [K10784]
IL1R1 (100626904): interleukin-1 receptor type 1 isoform X1 [K04386]
TRAF1 (100627029): TNF receptor-associated factor 1 [K03172]
BTK (100627308): tyrosine-protein kinase BTK [K07370; EC 2.7.10.2]
PPP1R13L (100627742): LOW QUALITY PROTEIN: relA-associated inhibitor [K27356]
CSNK2A2 (100737256): casein kinase II subunit alpha' isoform X1 [K03097; EC 2.7.11.1]
ZAP70 (100739325): tyrosine-protein kinase ZAP-70 [K07360; EC 2.7.10.2]
PIDD1 (102167527): p53-induced death domain-containing protein 1 isoform X3 [K10130]
110255290: T cell receptor alpha chain V region [K10784]
110257615: T-cell receptor beta chain V region [K10785]
EDA2R (110257679): LOW QUALITY PROTEIN: tumor necrosis factor receptor superfamily member 27 [K05163]
CARD11 (110259837): caspase recruitment domain-containing protein 11 isoform X1 [K07367]
TNFRSF13C (110260624): tumor necrosis factor receptor superfamily member 13C isoform X1 [K05151]
CARD10 (110260648): caspase recruitment domain-containing protein 10 isoform X1 [K20912]
110261595: T cell receptor alpha chain V region [K10784]
IL1B2 (396565): interleukin 1, beta [K04519]
IRAK1 (396606): LOW QUALITY PROTEIN: interleukin-1 receptor-associated kinase 1 [K04730; EC 2.7.11.1]
TRAF5 (396616): TNF receptor-associated factor 5 isoform X2 [K09849]
TRAF6 (396629): TNF receptor-associated factor 6 [K03175; EC 2.3.2.27]
MYD88 (396646): myeloid differentiation primary response protein MyD88 [K04729]
CCL4 (396668): C-C motif chemokine 4 precursor [K12964]
RIGI (396723): probable ATP-dependent RNA helicase DDX58 [K12646; EC 5.6.2.6]
ICAM1 (396750): intercellular adhesion molecule 1 precursor [K06490]
396781: IgG heavy chain precursor [K06856]
CXCL8 (396880): interleukin-8 precursor [K10030]
VCAM1 (396925): vascular cell adhesion protein 1 precursor [K06527]
PLAU (396985): urokinase-type plasminogen activator precursor [K01348; EC 3.4.21.73]
TNFRSF1A (397020): tumor necrosis factor receptor superfamily member 1A precursor [K03158]
TNF (397086): tumor necrosis factor [K03156]
IL1B (397122): interleukin-1 beta precursor [K04519]
LY6G5B (397211): casein kinase II subunit beta [K03115]
CD40LG (397231): CD40 ligand [K03161]
LBP (397303): lipopolysaccharide-binding protein precursor [K05399]
CD40 (397395): tumor necrosis factor receptor superfamily member 5 precursor [K03160]
BCL2L1 (397536): bcl-2-like protein 1 [K04570]
PTGS2 (397590): prostaglandin G/H synthase 2 precursor [K11987; EC 1.14.99.1]
TLR4 (399541): toll-like receptor 4 isoform 1 precursor [K10160]
NFKBIA (406188): NF-kappa-B inhibitor alpha [K04734]
LTA (407742): lymphotoxin-alpha precursor [K05468]
CFLAR (414381): CASP8 and FADD-like apoptosis regulator [K04724]
CXCL2 (414904): C-X-C motif chemokine 2 precursor [K05505]
CCL21 (448797): C-C motif chemokine 21 precursor [K16062]
CXCL12 (494460): stromal cell-derived factor 1 precursor [K10031]
CCL19 (494464): C-C motif chemokine 19 precursor [K05512]
GADD45A (733669): growth arrest and DNA damage-inducible protein GADD45 alpha [K04402]
NFKB1 (751869): nuclear factor NF-kappa-B p105 subunit [K02580]

Compounds on the reference map, across all species
Calcium cation; Diacylglycerol; D-myo-Inositol 1,4,5-trisphosphate

Related pathways
Proteasome; Calcium signaling pathway; Cytokine-cytokine receptor interaction; Ubiquitin mediated proteolysis; Apoptosis; Osteoclast differentiation; Toll-like receptor signaling pathway; RIG-I-like receptor signaling pathway; T cell receptor signaling pathway; B cell receptor signaling pathway

References
Oeckinghaus A et al. Crosstalk in NF-kappaB signaling pathways. Nat Immunol 12:695-708 (2011) doi:10.1038/ni.2065
Gloire G and Piette J. Redox regulation of nuclear post-translational modifications during NF-kappaB activation. Antioxid Redox Signal 11:2209-22 (2009) doi:10.1089/ARS.2009.2463
Perkins ND. Integrating cell-signalling pathways with NF-kappaB and IKK function. Nat Rev Mol Cell Biol 8:49-62 (2007) doi:10.1038/nrm2083
Lindstrom TM and Bennett PR. The role of nuclear factor kappa B in human labour. Reproduction 130:569-81 (2005) doi:10.1530/rep.1.00197
Razani B et al. Non-canonical NF-kappaB signaling activation and regulation: principles and perspectives. Immunol Rev 244:44-54 (2011) doi:10.1111/j.1600-065X.2011.01059.x
Sun SC. Non-canonical NF-kappaB signaling pathway. Cell Res 21:71-85 (2011) doi:10.1038/cr.2010.177
Neumann M and Naumann M. Beyond IkappaBs: alternative regulation of NF-kappaB activity. FASEB J 21:2642-54 (2007) doi:10.1096/fj.06-7615rev
Verhelst K et al. Regulation of TNF-induced NF-kappaB activation by different cytoplasmic ubiquitination events. Cytokine Growth Factor Rev 22:277-86 (2011) doi:10.1016/j.cytogfr.2011.11.002
Rickert RC et al. Signaling by the tumor necrosis factor receptor superfamily in B-cell biology and disease. Immunol Rev 244:115-33 (2011) doi:10.1111/j.1600-065X.2011.01067.x
Naude PJ et al. Tumor necrosis factor receptor cross-talk. FEBS J 278:888-98 (2011) doi:10.1111/j.1742-4658.2011.08017.x
Grivennikov SI et al. Intracellular signals and events activated by cytokines of the tumor necrosis factor superfamily: From simple paradigms to complex mechanisms. Int Rev Cytol 252:129-61 (2006) doi:10.1016/S0074-7696(06)52002-9
Wada T et al. RANKL-RANK signaling in osteoclastogenesis and bone disease. Trends Mol Med 12:17-25 (2006) doi:10.1016/j.molmed.2005.11.007
Schulze-Luehrmann J and Ghosh S. Antigen-receptor signaling to nuclear factor kappa B. Immunity 25:701-15 (2006) doi:10.1016/j.immuni.2006.10.010
Weil R and Israel A. T-cell-receptor- and B-cell-receptor-mediated activation of NF-kappaB in lymphocytes. Curr Opin Immunol 16:374-81 (2004) doi:10.1016/j.coi.2004.03.003
Siebenlist U et al. Control of lymphocyte development by nuclear factor-kappaB. Nat Rev Immunol 5:435-45 (2005) doi:10.1038/nri1629
Lucas PC et al. NF-kappaB signaling in lymphocytes: a new cast of characters. J Cell Sci 117:31-9 (2004) doi:10.1242/jcs.00904
Khan WN. B cell receptor and BAFF receptor signaling regulation of B cell homeostasis. J Immunol 183:3561-7 (2009) doi:10.4049/jimmunol.0800933
Vallabhapurapu S and Karin M. Regulation and function of NF-kappaB transcription factors in the immune system. Annu Rev Immunol 27:693-733 (2009) doi:10.1146/annurev.immunol.021908.132641
Hacker H and Karin M. Regulation and function of IKK and IKK-related kinases. Sci STKE 2006:re13 (2006) doi:10.1126/stke.3572006re13
Sabatel H et al. Importance of PIKKs in NF-kappaB activation by genotoxic stress. Biochem Pharmacol 82:1371-83 (2011) doi:10.1016/j.bcp.2011.07.105
Miyamoto S. Nuclear initiated NF-kappaB signaling: NEMO and ATM take center stage. Cell Res 21:116-30 (2011) doi:10.1038/cr.2010.179
Brzoska K and Szumiel I. Signalling loops and linear pathways: NF-kappaB activation in response to genotoxic stress. Mutagenesis 24:1-8 (2009) doi:10.1093/mutage/gen056
Wu ZH and Miyamoto S. Many faces of NF-kappaB signaling induced by genotoxic stress. J Mol Med (Berl) 85:1187-202 (2007) doi:10.1007/s00109-007-0227-9
Maelfait J and Beyaert R. Emerging role of ubiquitination in antiviral RIG-I signaling. Microbiol Mol Biol Rev 76:33-45 (2012) doi:10.1128/MMBR.05012-11
Ware CF. Targeting lymphocyte activation through the lymphotoxin and LIGHT pathways. Immunol Rev 223:186-201 (2008) doi:10.1111/j.1600-065X.2008.00629.x
Schneider K et al. Lymphotoxin and LIGHT signaling pathways and target genes. Immunol Rev 202:49-66 (2004) doi:10.1111/j.0105-2896.2004.00206.x
Remouchamps C et al. Biology and signal transduction pathways of the Lymphotoxin-alphabeta/LTbetaR system. Cytokine Growth Factor Rev 22:301-10 (2011) doi:10.1016/j.cytogfr.2011.11.007
Liu S and Chen ZJ. Expanding role of ubiquitination in NF-kappaB signaling. Cell Res 21:6-21 (2011) doi:10.1038/cr.2010.170
Skaug B et al. The role of ubiquitin in NF-kappaB regulatory pathways. Annu Rev Biochem 78:769-96 (2009) doi:10.1146/annurev.biochem.78.070907.102750
Wertz IE and Dixit VM. Signaling to NF-kappaB: regulation by ubiquitination. Cold Spring Harb Perspect Biol 2:a003350 (2010) doi:10.1101/cshperspect.a003350
Karin M and Lin A. NF-kappaB at the crossroads of life and death. Nat Immunol 3:221-7 (2002) doi:10.1038/ni0302-221
Lin A and Karin M. NF-kappaB in cancer: a marked target. Semin Cancer Biol 13:107-14 (2003) doi:10.1016/S1044-579X(02)00128-1
Morlon A et al. TAB2, TRAF6 and TAK1 are involved in NF-kappaB activation induced by the TNF-receptor, Edar and its adaptator Edaradd. Hum Mol Genet 14:3751-7 (2005) doi:10.1093/hmg/ddi405
Sadier A et al. The ectodysplasin pathway: from diseases to adaptations. Trends Genet 30:24-31 (2014) doi:10.1016/j.tig.2013.08.006
Verhelst K et al. XEDAR activates the non-canonical NF-kappaB pathway. Biochem Biophys Res Commun 465:275-80 (2015) doi:10.1016/j.bbrc.2015.08.019
McDaniel DK et al. Emerging Roles for Noncanonical NF-kappaB Signaling in the Modulation of Inflammatory Bowel Disease Pathobiology. Inflamm Bowel Dis 22:2265-79 (2016) doi:10.1097/MIB.0000000000000858
Mikkola ML and Thesleff I. Ectodysplasin signaling in development. Cytokine Growth Factor Rev 14:211-24 (2003) doi:10.1016/S1359-6101(03)00020-0
Hu Y et al. Caspase cleavage of iASPP potentiates its ability to inhibit p53 and NF-kappaB. Oncotarget 6:42478-90 (2015) doi:10.18632/oncotarget.6478
